Chorismate biosynthesis in Pyrobaculum arsenaticum

Class: Metabolic intermediate biosynthesis. Proteins placed by automatic annotation (unreviewed entries).

Sub-pathway: chorismate from D-erythrose 4-phosphate and phosphoenolpyruvate
Step 2 of 7: 3-dehydroquinate synthase (EC 4.2.3.4). Genes: aroB (HC235_08560, A0A7L4PC02)
  7-phospho-2-dehydro-3-deoxy-D-arabino-heptonate = 3-dehydroquinate + phosphate [RHEA:21968]
Step 3 of 7: 3-dehydroquinate dehydratase (EC 4.2.1.10). Genes: aroD (HC235_11015, A0A7L4PBY7)
  3-dehydroquinate = 3-dehydroshikimate + H2O [RHEA:21096]
Step 4 of 7: shikimate dehydrogenase (NADP(+)) (EC 1.1.1.25). Genes: aroE (HC235_08595, A0A7L4PBJ4)
  shikimate + NADP(+) = 3-dehydroshikimate + NADPH + H(+) [RHEA:17737]
Step 5 of 7: shikimate kinase (EC 2.7.1.71). Genes: aroK (HC235_10995, A0A7L4PCZ8)
  shikimate + ATP = 3-phosphoshikimate + ADP + H(+) [RHEA:13121]
Step 6 of 7: 3-phosphoshikimate 1-carboxyvinyltransferase (EC 2.5.1.19). Genes: HC235_08565 (A0A7L4PAL9)
  3-phosphoshikimate + phosphoenolpyruvate = 5-O-(1-carboxyvinyl)-3-phosphoshikimate + phosphate [RHEA:21256]
Step 7 of 7: chorismate synthase (EC 4.2.3.5). Genes: aroC (HC235_08600, A0A7L4PAI5)
  5-O-(1-carboxyvinyl)-3-phosphoshikimate = chorismate + phosphate [RHEA:21020]
